One subsystem of EMBL GEMs Hydrogenibacillus schlegelii MA 48, a genome-scale metabolic model of Hydrogenibacillus schlegelii MA 48: 3 reactions and 5 genes.
The model file names no subsystems; reactions are grouped by the subsystem or pathway that their identifiers have in BiGG, VMH, KEGG or MetaCyc, so a group may be only a fragment of its pathway.

1. 2-oxoglutarate synthase (rev), EC 1.2.7.3
   2-Oxoglutarate + CoA + H+ + Oxidized ferredoxin → CO2 + Succinyl-CoA + Reduced ferredoxin  (cytosol)
   Genes: WP_066202462.1 and WP_082718345.1

2. Pyruvate carboxylase, EC 6.4.1.1
   ATP + Bicarbonate + Pyruvate → ADP + H+ + Oxaloacetate + Phosphate  (cytosol)
   Genes: WP_066197286.1 or WP_066202497.1

3. Pyruvate dehydrogenase (dihydrolipoamide dehydrogenase) reversible, EC 1.8.1.4
   NAD+ + Dihydrolipoamide → H+ + NADH + Lipoamide  (cytosol)
   Genes: WP_066201079.1

Genes: WP_066202462.1, WP_082718345.1, WP_066197286.1, WP_066202497.1, WP_066201079.1

Subsystem: TCA cycle